Protein lipoylation via endogenous pathway in Streptomyces broussonetiae

Class: Protein modification. Proteins placed by automatic annotation (unreviewed entries).

Sub-pathway: protein N(6)-(lipoyl)lysine from octanoyl-[acyl-carrier-protein]
Step 1 of 2: lipoyl(octanoyl) transferase (EC 2.3.1.181). Genes: lipB (GQF42_13965, A0A6I6MUC9)
  octanoyl-[ACP] + L-lysyl-[protein] = N(6)-octanoyl-L-lysyl-[protein] + holo-[ACP] + H(+) [RHEA:17665]
Step 2 of 2: lipoyl synthase (EC 2.8.1.8). Genes: lipA (GQF42_13970, A0A6I6N0Z4)
  [[Fe-S] cluster scaffold protein carrying a second [4Fe-4S](2+) cluster] + N(6)-octanoyl-L-lysyl-[protein] + 2 oxidized [2Fe-2S]-[ferredoxin] + 2 S-adenosyl-L-methionine + 4 H(+) = [[Fe-S] cluster scaffold protein] + N(6)-[(R)-dihydrolipoyl]-L-lysyl-[protein] + 4 Fe(3+) + 2 hydrogen sulfide + 2 5'-deoxyadenosine + 2 L-methionine + 2 reduced [2Fe-2S]-[ferredoxin] [RHEA:16585]
